One subsystem of AGORA2 Clostridium hylemonae DSM 15053, a genome-scale metabolic model of Clostridium hylemonae DSM 15053, version 2.01: 17 reactions and 15 genes.

1. L-aspartate oxidase, EC 1.4.3.16
   L-aspartate + H2O + O2 => Hydrogen peroxide + Ammonium + Oxaloacetate  (cytosol)
   Genes: 553973.6.peg.3512
   MetaNetX MNXR81763

2. L-aspartate oxidase, EC 1.4.3.16
   L-aspartate + O2 => Hydrogen peroxide + H+ + Iminoaspartate  (cytosol)
   Genes: 553973.6.3512.peg
   MetaNetX MNXR81767

3. quinolinate synthase, EC 4.1.99.-
   Dihydroxyacetone phosphate + Iminoaspartate => 2 H2O + phosphate + quinolinate(2-)  (cytosol)
   Genes: 553973.6.3513.peg
   MetaNetX MNXR84092

4. Nicotinate-Nucleotide Diphosphorylase (Carboxylating), EC 2.4.2.19
   2 H+ + 5-Phospho-alpha-D-ribose 1-diphosphate + quinolinate(2-) => CO2 + Nicotinate D-ribonucleotide + Diphosphate  (cytosol)
   Genes: 553973.6.3511.peg
   Rhea 12736; KEGG R03348; MetaNetX MNXR101980

5. Nicotinate-Nucleotide Adenylyltransferase, EC 2.7.7.1, 2.7.7.18
   ATP + H+ + Nicotinate D-ribonucleotide => Deamino-NAD+ + Diphosphate  (cytosol)
   Genes: 553973.6.2377.peg
   Rhea 22863; KEGG R03005; MetaNetX MNXR101978

6. NAD synthase (nh3), EC 6.3.1.5, 6.3.5.1
   ATP + Deamino-NAD+ + Ammonium => AMP + H+ + NAD+ + Diphosphate  (cytosol)
   Genes: 553973.6.285.peg
   Rhea 21191; KEGG R00189; MetaNetX MNXR101897

7. NAD Synthase (Glutamine-Hydrolysing), EC 6.3.5.1
   ATP + Deamino-NAD+ + L-glutamine + H2O => AMP + L-glutamate + H+ + NAD+ + Diphosphate  (cytosol)
   Genes: 553973.6.peg.285
   Rhea 24387; KEGG R00257; MetaNetX MNXR97678

8. Nicotinate-nucleotide dimethylbenzimidazole phosphoribosyltransferase, EC 2.4.2.21
   5,6-Dimethylbenzimidazole + Nicotinate D-ribonucleotide => N1-(5-Phospho-alpha-D-ribosyl)-5,6-dimethylbenzimidazole + H+ + Nicotinate  (cytosol)
   Genes: 553973.6.peg.716
   MetaNetX MNXR3837

9. NAPRTase, EC 2.4.2.11
   H+ + Nicotinate + 5-Phospho-alpha-D-ribose 1-diphosphate => Nicotinate D-ribonucleotide + Diphosphate  (cytosol)
   Genes: 553973.6.peg.3295
   MetaNetX MNXR101910

10. Nicotinate D-Ribonucleotide Phosphohydrolase, EC 3.1.3.-, 3.1.3.5
   H2O + Nicotinate D-ribonucleotide => Nicotinate D-ribonucleoside + phosphate  (cytosol)
   Genes: 553973.6.peg.1273 or 553973.6.peg.80
   Rhea 30938; KEGG R03346; MetaNetX MNXR102027

11. nucleotide phosphatase, EC 2.4.2.1
   H+ + Nicotinate + alpha-D-Ribose 1-phosphate <=> Nicotinate D-ribonucleoside + phosphate  (cytosol)
   Genes: 553973.6.peg.2572
   MetaNetX MNXR3856

12. L-aspartate oxidase, EC 1.4.3.16
   L-aspartate + FMN => Reduced FMN + H+ + Iminoaspartate  (cytosol)
   Genes: 553973.6.peg.3512

13. NAD Kinase, EC 2.7.1.23
   ATP + NAD+ => ADP + H+ + NADP+  (cytosol)
   Genes: 553973.6.peg.2288
   Rhea 18632; KEGG R00104; MetaNetX MNXR101882

14. NAD kinase (dTTP), EC 2.7.1.23
   dTTP + NAD+ => dTDP + H+ + NADP+  (cytosol)
   Genes: 553973.6.peg.2288
   MetaNetX MNXR94325

15. nicotinamide-nucleotide adenylyltransferase, EC 2.7.7.1, 2.7.7.18
   ATP + H+ + NMN => NAD+ + Diphosphate  (cytosol)
   Genes: 553973.6.peg.822
   Rhea 21363; KEGG R00137; MetaNetX MNXR95841

16. Purine-Nucleoside Phosphorylase, EC 2.4.2.-, 2.4.2.1
   phosphate + N-Ribosylnicotinamide <=> H+ + Nicotinamide + alpha-D-Ribose 1-phosphate  (cytosol)
   Genes: 553973.6.peg.2572
   KEGG R02294; MetaNetX MNXR103048

17. nicotinamidase, EC 3.5.1.19
   H2O + Nicotinamide => Nicotinate + Ammonium  (cytosol)
   Genes: 553973.6.peg.2586
   MetaNetX MNXR83458

Genes: 553973.6.peg.3512, 553973.6.3512.peg, 553973.6.peg.2288, 553973.6.285.peg, 553973.6.peg.285, 553973.6.peg.3295, 553973.6.peg.822, 553973.6.peg.2586, 553973.6.2377.peg, 553973.6.peg.716, 553973.6.3511.peg, 553973.6.peg.2572, 553973.6.peg.1273, 553973.6.peg.80, 553973.6.3513.peg

Subsystem: NAD metabolism